Circadian rhythm genes
Canis familiaris pathway, WikiPathways WP3594
This pathway was inferred from Homo sapiens pathway WP3594.gpml (WP3594_r141107) with a 93.0% conversion rate.
Classified as: regulatory pathway

This is currently not a pathway but a list of circadian rhythm related genes and proteins. The source for this information is the gene ontology. The genes and proteins were filtered for "circadian rhythm" annotation (taxon = homo sapiens). According to supplementary information they were clustered in major (neurotransmitters, hormons, appetite regulation and immune system) and minor groups.

Proteins on this pathway have targeted assays available via the CPTAC Assay Portal.


Also drawn, without a connecting line: ADCY1; AVP; BHLHE41; AHR; AHCY; AGRP; AANAT; BHLHE40; ADIPOQ; GHRH; CIART; ATF4; DBP; GHRL; ADA; CDK4; CPT1A; HCRTR1; ATF5; FBXL21; CSNK1D; GFPT1; HCRTR2; CIPC; ATOH7; HEBP1; ADORA1; DYRK1A; GSK3B; MC3R; NONO; LEP; ADORA2A; GNA11; MTTP; NGFR; PASD1; NMS; GNAQ; NAGLU; NOS2; CREB1; PSPC1; PPARG; ARNT; HOMER1; NAMPT; NTRK1; CREM; SFTPC; PRKAA1; ARNT2; MAPK8; NRIP1; NTRK3; CLOCK; CRTC1; TYMS; PROK2; ARNTL (BMAL1); MAPK9; PPARA; NR1H3; CRY1; CRX; PROKR1; ARNTL2 (BMAL2); MAPK10; PPARGC1A; RAI1; CRY2; PROKR2; BTBD9; PHLPP1; CST3; THRAP3; KDM5A; DHX9; CARTPT; CAVIN3; SLC9A3; PRKAA2; UTS2; NPAS2; EGR1; CHRM1; PRKCG; CCAR2; SREBF1; UTS2R; NOCT; EGR3; CHRNB2; PRKG2; EP300; STAR; HNF1B; CRH; PRMT5; F7; EZH2; PER1; ID2; DDC; PTEN; SERPINE1; BTRC; HDAC1; PER2; ID3; DRD1; ROCK2; IL6; FBXW11; HDAC2; PER3; ID4; DRD2; SIK1; NFIL3; MAGED1; HDAC3; RORA; JUN; DRD3; UBC; LGR4; PRF1; PPP1CB; KMT2A; TIMELESS; JUND; DRD4; PTGDS; RELB; METTL3; KLF9; SUV39H1; CUL1; TEDC1 (MTA1); KLF10; HS3ST2; TNFRSF11A; FBXL3; NCOA2; DDX5; HTR7; RPS27A; NCOR1; NKX2-1; HNRNPD; MAGEL2; SFPQ; OGT; NR2F6; HNRNPU; MTNR1A; CSNK1E; SKP1 (LOC111090648); SIRT1; RBM4; MTNR1B; PRKDC; UBE3A; SUV39H2; NR1D1; RBM4B; NLGN1; USP2; NR1D2; TOP1; NPS; KCND2; MYBBP1A; TOP2A; NPY2R; FAS; KCNH7; PAX4; UBA52; OPN3; CLDN4; PPP1CC; KCNMA1; PML; OPN4; PROX1; OPRL1; RORC; PPP1CA; SETX; SIN3A; PROK1; Q59FM5; SIX3; RORB; SOX14; SLC6A4; TP53; TH; ZFHX3; TPH1; TPH2

Gene products (201): CDK4, LGR4, HEBP1, ROCK2, TOP1, ATF5, DYRK1A, BTBD9, MAPK8, PHLPP1, CUL1, NR2F6, NAMPT, ID3, FAS, PER3, PRF1, CIPC, SERPINE1, MC3R, AGRP, HTR7, PPP1CC, PROX1, CIART, SREBF1, CLDN4, PRKCG, HDAC1, DRD2, NR1H3, NONO, SLC6A4, STAR, MAGEL2, CRX, NTRK1, DRD1, PRKDC, KLF9, TYMS, AANAT, MTNR1B, PROK1, PPARG, NR1D2, NKX2-1, SLC9A3, PAX4, EZH2, KDM5A, HCRTR2, MYBBP1A, PSPC1, SIX3, FBXL3, USP2, ZFHX3, NPY2R, NPAS2, NCOR1, UTS2, BHLHE40, NAGLU, HCRTR1, KMT2A, CARTPT, SOX14, KCNH7, TPH1, LOC111090648, CCAR2, SIN3A, ADCY1, NGFR, PPP1CB, MTNR1A, GHRH, TIMELESS, CSNK1D, OPN4, DBP, ID2, CSNK1E, SUV39H1, PTEN, NPS, SIRT1, PRKAA2, NFIL3, GNA11, HDAC3, UBA52, PRKG2, ATOH7, GFPT1, DRD4, ID4, CREB1, TP53, HNF1B, PASD1, HS3ST2, CPT1A, CRH, DRD3, NMS, PML, UBC, MAGED1, NTRK3, FBXL21, TNFRSF11A, CREM, CRY1, ARNT2, IL6, PROK2, RORA, RORC, CLOCK, GNAQ, MTA1, CAVIN3, THRAP3, SUV39H2, PROKR1, TH, AHCY, BHLHE41, NR1D1, PRKAA1, JUN, ADORA2A, OPN3, KCNMA1, PPARA, CRY2, DDC, F7, METTL3, ADORA1, CRTC1, HNRNPD, PER2, NCOA2, RAI1, TOP2A, NOCT, KLF10, NRIP1, SETX, HOMER1, PER1, ATF4, DHX9, CST3, MTTP, SIK1, CHRNB2, SFPQ, UBE3A, OPRL1, EGR1, MAPK10, OGT, BMAL2, DDX5, ARNT, JUND, MAPK9, PPP1CA, RBM4B, UTS2R, EGR3, GSK3B, KCND2, AVP, AHR, CHRM1, HNRNPU, SFTPC, PRMT5, HDAC2, ADA, PTGDS, EP300, RORB, BTRC, PROKR2, LEP, ADIPOQ, RELB, GHRL, NLGN1, NOS2, TPH2, RPS27A, PPARGC1A, BMAL1, FBXW11

Diagram labels: basic energy metabolism; hormone; circadian rythm regulation; transcription factor; others; food / appetite regulation; neurotransmitter / receptor / function; signaling; renal function; epigenetics; blood coagulation; cell proliferation / cell cycle regulation; immune system; osteoporosis; protein degradation; DNA / RNA handling; angiogenesis; DNA repair; ion channel; apoptosis; tight junctions